Organism: Lawsonella clevelandensis. Proteins placed by automatic annotation (unreviewed entries).

Sub-pathway: formate from pyruvate
Step 1 of 1: formate C-acetyltransferase (EC 2.3.1.54). Genes: pflB (LC603019_00380, A0A0M3TBC4)
  formate + acetyl-CoA = pyruvate + CoA [RHEA:11844]

Pathway: pyruvate fermentation (fermentation) in Lawsonella clevelandensis.
